Organism: Amycolatopsis alba DSM 44262. Proteins placed by automatic annotation (unreviewed entries).

Member: ribonucleoside-diphosphate reductase (EC 1.17.4.1). Genes: CFP75_22175 (A0A229RNI3), CFP75_22180 (A0A229RP44)
  a 2'-deoxyribonucleoside 5'-diphosphate + [thioredoxin]-disulfide + H2O = a ribonucleoside 5'-diphosphate + [thioredoxin]-dithiol [RHEA:23252]

Pathway: DNA replication (genetic information processing) in Amycolatopsis alba DSM 44262.
